# Arginine and proline metabolism - Syntrophomonas wolfei
KEGG pathway swo00330
Organism: Syntrophomonas wolfei (Prokaryotes > Bacteria > Clostridia > Syntrophomonas)
Genes are placed on KEGG's reference pathway by orthology. The organism may not use every step.
Class: Metabolism > Amino acid metabolism

[Polyamine biosynthesis, arginine => agmatine => putrescine => spermidine (module M00133, complete in this genome)]
Step 1: L-Arginine => Agmatine. L-Arginine <=> Agmatine + CO2 (R00566, EC 4.1.1.19). Catalysed by arginine decarboxylase: Swol_0039, Swol_1357; arginine decarboxylase: Swol_0667.
Step 2: Agmatine => Putrescine. Agmatine + H2O <=> Putrescine + Urea (R01157, EC 3.5.3.11). Catalysed by agmatinase: Swol_0669.
Step 3: New starting compound: S-Adenosyl-L-methionine => S-Adenosylmethioninamine. S-Adenosyl-L-methionine + H+ <=> S-Adenosylmethioninamine + CO2 (R00178, EC 4.1.1.50). Catalysed by S-adenosylmethionine decarboxylase: Swol_0674.
Step 4: S-Adenosylmethioninamine + Putrescine => Spermidine. S-Adenosylmethioninamine + Putrescine <=> 5'-Methylthioadenosine + Spermidine (R01920, EC 2.5.1.16). Catalysed by spermidine synthase: Swol_0668, Swol_1199.

[Proline biosynthesis, glutamate => proline (module M00015, complete in this genome)]
Step 1: L-Glutamate => L-Glutamyl 5-phosphate. ATP + L-Glutamate <=> ADP + L-Glutamyl 5-phosphate (R00239, EC 2.7.2.11). Catalysed by glutamate 5-kinase: Swol_1608.
Step 2: L-Glutamyl 5-phosphate => L-Glutamate 5-semialdehyde. L-Glutamate 5-semialdehyde + Orthophosphate + NADP+ <=> L-Glutamyl 5-phosphate + NADPH + H+ (R03313, EC 1.2.1.41). Catalysed by glutamate-5-semialdehyde dehydrogenase: Swol_1607.
Step 3: L-Glutamate 5-semialdehyde <=> (S)-1-Pyrroline-5-carboxylate. L-Glutamate 5-semialdehyde <=> (S)-1-Pyrroline-5-carboxylate + H2O (R03314). Non-enzymatic.
Step 4: (S)-1-Pyrroline-5-carboxylate <=> L-Proline. L-Proline + NADP+ <=> (S)-1-Pyrroline-5-carboxylate + NADPH + H+ (R01251, EC 1.5.1.2). Catalysed by pyrroline-5-carboxylate reductase: Swol_0955.

[Further reactions]
(S)-1-Pyrroline-5-carboxylate <=> L-Proline. L-Proline + NAD+ <=> (S)-1-Pyrroline-5-carboxylate + NADH + H+ (R01248, EC 1.5.1.2). Catalysed by pyrroline-5-carboxylate reductase: Swol_0955.
L-1-Pyrroline-3-hydroxy-5-carboxylate => Hydroxyproline. Hydroxyproline + NAD+ <=> L-1-Pyrroline-3-hydroxy-5-carboxylate + NADH + H+ (R03291, EC 1.5.1.2). Catalysed by pyrroline-5-carboxylate reductase: Swol_0955.
L-1-Pyrroline-3-hydroxy-5-carboxylate => Hydroxyproline. Hydroxyproline + NADP+ <=> L-1-Pyrroline-3-hydroxy-5-carboxylate + NADPH + H+ (R03293, EC 1.5.1.2). Catalysed by pyrroline-5-carboxylate reductase: Swol_0955.
L-erythro-4-Hydroxyglutamate => (4R)-4-Hydroxy-2-oxoglutarate. L-erythro-4-Hydroxyglutamate + 2-Oxoglutarate <=> (4R)-4-Hydroxy-2-oxoglutarate + L-Glutamate (R05052, EC 2.6.1.1). Catalysed by aspartate aminotransferase: Swol_2093.

[Modules complete in this genome]
Polyamine biosynthesis, arginine => agmatine => putrescine => spermidine (M00133)
Proline biosynthesis, glutamate => proline (M00015)
